Organism: Buphagus erythrorhynchus. Proteins placed by automatic annotation (unreviewed entries).

Sub-pathway: acetoacetate and fumarate from L-phenylalanine
Step 1 of 6: phenylalanine 4-monooxygenase (EC 1.14.16.1). Genes: Pah (BUPERY_R06919, A0A7L3HDC9)
  (6R)-L-erythro-5,6,7,8-tetrahydrobiopterin + L-phenylalanine + O2 = (4aS,6R)-4a-hydroxy-L-erythro-5,6,7,8-tetrahydrobiopterin + L-tyrosine [RHEA:20273]
Step 2 of 6: tyrosine transaminase (EC 2.6.1.5); aromatic-amino-acid transaminase (EC 2.6.1.57). Genes: Tat (BUPERY_R05718, A0A7L3HBG6)
  L-tyrosine + 2-oxoglutarate = 3-(4-hydroxyphenyl)pyruvate + L-glutamate [RHEA:15093]
Step 4 of 6: homogentisate 1,2-dioxygenase (EC 1.13.11.5). Genes: Hgd (BUPERY_R01374, A0A7L3H5M8)
  homogentisate + O2 = 4-maleylacetoacetate + H(+) [RHEA:15449]
Step 5 of 6: maleylacetoacetate isomerase (EC 5.2.1.2); glutathione transferase (EC 2.5.1.18). Genes: Gstz1 (BUPERY_R10046, A0A7L3GVH1)
  4-maleylacetoacetate = 4-fumarylacetoacetate [RHEA:14817]
  RX + glutathione = an S-substituted glutathione + a halide anion + H(+) [RHEA:16437]
Step 6 of 6: fumarylacetoacetase (EC 3.7.1.2). Genes: Fah (BUPERY_R06305, A0A7L3H3C2)
  4-fumarylacetoacetate + H2O = acetoacetate + fumarate + H(+) [RHEA:10244]

Pathway: L-phenylalanine degradation (amino-acid degradation) in Buphagus erythrorhynchus.
